EMBL GEMs Beggiatoa leptomitiformis D 402: Aromatic Compound degradation
Organism: Beggiatoa leptomitiformis D 402
4 reactions and 1 gene.
The model file names no subsystems; reactions are grouped by the subsystem or pathway that their identifiers have in BiGG, VMH, KEGG or MetaCyc, so a group may be only a fragment of its pathway.

1. Benzoate CoA ligase, EC 6.2.1.25
   ATP + CoA + 4 H+ + Benzoate -> AMP + Diphosphate + Benzoyl-CoA  (cytosol)
   Genes: WP_062148738.1

2. Benzoylsuccinyl-CoA thiolase
   CoA + 4 H+ + O-Succinylbenzoyl-CoA <-> Succinyl-CoA + Benzoyl-CoA  (cytosol)

3. Succinyl:4-hydroxybenzoate CoA transferase
   4-Hydroxybenzoate + Succinyl-CoA <-> Succinate + 4 hydroxybenoyl CoA  (cytosol)

4. 4-hydroxybenzoate--coenzyme A ligase, EC 6.2.1.27
   4-Hydroxybenzoate + ATP + CoA -> AMP + Diphosphate + 4 hydroxybenoyl CoA  (cytosol)
   Genes: WP_062148738.1